# Lipid metabolism > lipid degradation > sphingolipid degradation > sphingosine-1-phosphate lyase

Organism: Lolium perenne
Source: MapMan bin assignment (PLAZA 5.0)

Genes assigned to this bin (1):
- V3.Lp_chr6_0G9732

Identifier: 5.7.5.4
Parent bin: Lipid metabolism > lipid degradation > sphingolipid degradation
